Phosphatidylethanolamine biosynthesis in Thiohalobacter thiocyanaticus

Class: Phospholipid metabolism. Proteins placed by automatic annotation (unreviewed entries).

Sub-pathway: phosphatidylethanolamine from CDP-diacylglycerol
Step 2 of 2: phosphatidylserine decarboxylase (EC 4.1.1.65). Genes: psd (FOKN1_1534, A0A1Z4VQL3), psd (D6C00_02025, A0A426QGI5)
  a 1,2-diacyl-sn-glycero-3-phospho-L-serine + H(+) = a 1,2-diacyl-sn-glycero-3-phosphoethanolamine + CO2 [RHEA:20828]
